L-proline biosynthesis in Devosia chinhatensis

Class: Amino-acid biosynthesis. Proteins placed by automatic annotation (unreviewed entries).

Sub-pathway: L-glutamate 5-semialdehyde from L-glutamate
Step 1 of 2: glutamate 5-kinase (EC 2.7.2.11). Genes: proB (VE26_13245, A0A0F5FFU0)
  L-glutamate + ATP = L-glutamyl 5-phosphate + ADP [RHEA:14877]
Step 2 of 2: glutamate-5-semialdehyde dehydrogenase (EC 1.2.1.41). Genes: proA (VE26_13250, A0A0F5FFH6)
  L-glutamate 5-semialdehyde + phosphate + NADP(+) = L-glutamyl 5-phosphate + NADPH + H(+) [RHEA:19541]

Sub-pathway: L-proline from L-glutamate 5-semialdehyde
Step 1 of 1: pyrroline-5-carboxylate reductase (EC 1.5.1.2). Genes: proC (VE26_10460, A0A0F5FEL2)
  L-proline + NAD(+) = (S)-1-pyrroline-5-carboxylate + NADH + 2 H(+) [RHEA:14105]
  L-proline + NADP(+) = (S)-1-pyrroline-5-carboxylate + NADPH + 2 H(+) [RHEA:14109]
